A KEGG organism pathway
Organism: Butyricicoccus porcorum (Prokaryotes > Bacteria > Clostridia > Butyricicoccus)
Derived from the reference map by orthology, which does not show that the pathway is active here.

Reaction sequence 1 (genes listed for only part of it)
(1) UMP <=> UDP. ATP + UMP <=> ADP + UDP (R00158, EC 2.7.4.22). Catalysed by uridylate kinase: pyrH (ACLM7Z_00520).
(2) UDP <=> UTP. Reaction R00156. No gene is listed for this step.
(3) UTP => CTP. ATP + UTP + Ammonia <=> ADP + Orthophosphate + CTP (R00571, EC 6.3.4.2). Catalysed by CTP synthase: ACLM7Z_01130. Alternatively: ATP + UTP + L-Glutamine + H2O <=> ADP + Orthophosphate + CTP + L-Glutamate (R00573, EC 6.3.4.2). Catalysed by CTP synthase: ACLM7Z_01130.
(4) CTP <=> CDP. Reaction R00570. No gene is listed for this step.

Further reactions
- L-Glutamine => Carbamoyl phosphate. 2 ATP + L-Glutamine + HCO3- + H2O <=> 2 ADP + Orthophosphate + L-Glutamate + Carbamoyl phosphate (R00575, EC 6.3.5.5). Catalysed by carbamoyl-phosphate synthase large subunit: carB (ACLM7Z_01235).
- (S)-Dihydroorotate <=> Orotate. (S)-Dihydroorotate + NAD+ <=> Orotate + H+ + NADH (R01869, EC 1.3.1.14). Catalysed by dihydroorotate dehydrogenase (NAD+) catalytic subunit: ACLM7Z_07050.
- Orotate + 5-Phospho-alpha-D-ribose 1-diphosphate <=> Orotidine 5'-phosphate. Orotidine 5'-phosphate + Diphosphate <=> Orotate + 5-Phospho-alpha-D-ribose 1-diphosphate (R01870, EC 2.4.2.10). Catalysed by orotate phosphoribosyltransferase: pyrE (ACLM7Z_05400).

The pathway described above: Pyrimidine metabolism - Butyricicoccus porcorum
KEGG pathway bpoc00240
Class: Metabolism > Nucleotide metabolism
